Protein homeostasis > ubiquitin-proteasome system > ubiquitin-fold protein conjugation > Cullin-based ubiquitylation complexes > CUL3-BTB E3 ubiquitin ligase complexes > BTB/POZ substrate adaptor activities > substate adaptor (BT)
Utricularia gibba, MapMan bin assignment (PLAZA 5.0)

Identifier: 19.2.2.8.2.2.4
Parent bin: Protein homeostasis > ubiquitin-proteasome system > ubiquitin-fold protein conjugation > Cullin-based ubiquitylation complexes > CUL3-BTB E3 ubiquitin ligase complexes > BTB/POZ substrate adaptor activities

Genes assigned to this bin (4):
unitig_21.g20474, unitig_22.g5444, unitig_8.g3638, unitig_8.g3879
